Pyridoxine 5'-phosphate biosynthesis in Myroides marinus

Class: Cofactor biosynthesis. Proteins placed by automatic annotation (unreviewed entries).

Sub-pathway: pyridoxine 5'-phosphate from D-erythrose 4-phosphate
Step 3 of 5: phosphoserine transaminase (EC 2.6.1.52). Genes: serC (AV926_17235, A0A163VJG6)
  4-(phosphooxy)-L-threonine + 2-oxoglutarate = (R)-3-hydroxy-2-oxo-4-phosphooxybutanoate + L-glutamate [RHEA:16573]
  O-phospho-L-serine + 2-oxoglutarate = 3-phosphooxypyruvate + L-glutamate [RHEA:14329]
Step 5 of 5: pyridoxine 5'-phosphate synthase (EC 2.6.99.2). Genes: pdxJ (AV926_13095, A0A163XSU1)
  3-amino-2-oxopropyl phosphate + 1-deoxy-D-xylulose 5-phosphate = pyridoxine 5'-phosphate + phosphate + 2 H2O + H(+) [RHEA:15265]
